Thiothixene Dopamine Antagonist Action Pathway (SMP0126580, PW128181)

Organism: Homo sapiens
Category: Metabolite Pathway / Drug Action

Summary:
Thiothixene is an antipsychotic of the thioxanthene series. Thiothixene acts as an antagonist (blocking agent) on different post-sysnaptic receptors -on dopaminergic-receptors (subtypes D1, D2, D3 and D4 - different antipsychotic properties on productive and unproductive symptoms), on serotonergic-receptors (5-HT1 and 5-HT2, with anxiolytic, antidepressive and antiaggressive properties as well as an attenuation of extrapypramidal side-effects, but also leading to weight gain, fall in blood pressure, sedation and ejaculation difficulties), on histaminergic-receptors (H1-receptors, sedation, antiemesis, vertigo, fall in blood pressure and weight gain), alpha1/alpha2-receptors (antisympathomimetic properties, lowering of blood pressure, reflex tachycardia, vertigo, sedation, hypersalivation and incontinence as well as sexual dysfunction, but may also attenuate pseudoparkinsonism - controversial) and finally on muscarinic (cholinergic) M1/M2-receptors (causing anticholinergic symptoms like dry mouth, blurred vision, obstipation, difficulty/inability to urinate, sinus tachycardia, ECG-changes and loss of memory, but the anticholinergic action may attenuate extrapyramidal side-effects)

Proteins:
D(2) dopamine receptor (DRD2, P14416); D(1A) dopamine receptor (DRD1, P21728); Voltage-dependent P/Q-type calcium channel subunit alpha-1A (CACNA1A, O00555); Voltage-dependent L-type calcium channel subunit beta-1 (CACNB1, Q02641); Voltage-dependent calcium channel subunit alpha-2/delta-2 (CACNA2D2, Q9NY47); Sodium-dependent dopamine transporter (SLC6A3, Q01959); Synaptic vesicular amine transporter (SLC18A2, Q05940); Aromatic-L-amino-acid decarboxylase (DDC, P20711); Tyrosine 3-monooxygenase (TH, P07101)

Compounds and other labels in the diagram:
Calcium; Carbon dioxide; Dihydrobiopterin; Dopamine; L-Dopa; L-Tyrosine; Oxygen; Pyridoxal 5'-phosphate; Sodium; Tetrahydrobiopterin; Thiothixene; Water

Reactions among these elements:
1. L-Tyrosine => L-Dopa; catalysed by Tyrosine 3-monooxygenase (TH)
2. L-Dopa => Dopamine + Carbon dioxide; catalysed by Aromatic-L-amino-acid decarboxylase (DDC)

References:
PMID 29126136, PMID 30137788, PMID 2590185, PMID 1612608, PMID 1540578, PMID 2887169, PMID 2882428, PMID 2888085, PMID 11176968, PMID 10049321, PMID 8898206, PMID 1385409, PMID 1309651, PMID 7916667, PMID 9880589, PMID 10766861, PMID 10762351, PMID 1359373, PMID 1406597, PMID 8302271